L-arginine degradation via ADI pathway in Falseniella ignava CCUG 37419

Class: Amino-acid degradation. Proteins placed by automatic annotation (unreviewed entries).

Sub-pathway: carbamoyl phosphate from L-arginine
Step 1 of 2: arginine deiminase (EC 3.5.3.6). Genes: arcA (HMPREF9707_00431, K1LSP5)
  L-arginine + H2O = L-citrulline + NH4(+) [RHEA:19597]
